# Cyanoamino acid metabolism - Mycobacterium ostraviense
KEGG pathway mot00460
Organism: Mycobacterium ostraviense (Prokaryotes > Bacteria > Actinomycetota > Mycobacterium)
Genes are placed on KEGG's reference pathway by orthology. The organism may not use every step.
Only part of this genome's gene assignments is listed here.
Class: Metabolism > Metabolism of other amino acids

Reactions
- L-Asparagine => L-Aspartate. L-Asparagine + H2O <=> L-Aspartate + Ammonia (R00485, EC 3.5.1.1). Catalysed by L-asparaginase: LTS72_12580.
- Dhurrin => (S)-4-Hydroxymandelonitrile. Dhurrin + H2O <=> (S)-4-Hydroxymandelonitrile + beta-D-Glucose (R10035, EC 3.2.1.21). Catalysed by beta-glucosidase: LTS72_23795.
- Glycine <=> L-Serine. 5,10-Methylenetetrahydrofolate + Glycine + H2O <=> Tetrahydrofolate + L-Serine (R00945, EC 2.1.2.1). Catalysed by glycine hydroxymethyltransferase: LTS72_03310.
- Prunasin => Mandelonitrile. Prunasin + H2O <=> Mandelonitrile + D-Glucose (R02558, EC 3.2.1.21). Catalysed by beta-glucosidase: LTS72_23795.
- Amygdalin => Prunasin. Prunasin + D-Glucose <=> Amygdalin + H2O (R02985, EC 3.2.1.21). Catalysed by beta-glucosidase: LTS72_23795.
- Lotaustralin => (2R)-2-Hydroxy-2-methylbutanenitrile. Lotaustralin + H2O <=> (2R)-2-Hydroxy-2-methylbutanenitrile + beta-D-Glucose (R10039, EC 3.2.1.21). Catalysed by beta-glucosidase: LTS72_23795.
- Linamarin => Acetone cyanohydrin. Linamarin + H2O <=> Acetone cyanohydrin + beta-D-Glucose (R10040, EC 3.2.1.21). Catalysed by beta-glucosidase: LTS72_23795.
